One subsystem of EMBL GEMs Flavobacterium fontis DSM 25660, a genome-scale metabolic model of Flavobacterium fontis DSM 25660: 24 reactions and 12 genes.
The model file names no subsystems; reactions are grouped by the subsystem or pathway that their identifiers have in BiGG, VMH, KEGG or MetaCyc, so a group may be only a fragment of its pathway.

reaction | equation | compartment | EC | gene rule | PMID
Arsenate reductase | Arsenate + 2 Reduced glutathione → Arsenite + Oxidized glutathione + H2O | cytosol | 1.20.4.1 | WP_073362126.1 | -
Calcium / sodium antiporter (1:1) | Calcium [cytosol] + Sodium [periplasm] ⇌ Sodium [cytosol] + Calcium [periplasm] | several | - | - | -
Cadmium (+2) transport in via permease (no H+) | Cadmium [periplasm] → Cadmium [cytosol] | several | - | WP_073360471.1 | -
Chloride transport out via proton antiport (2:1) (periplasm) | H+ [cytosol] + 2 Chloride [periplasm] → 2 Chloride [cytosol] + H+ [periplasm] | several | - | WP_073362538.1 | -
Cobalt transport in via permease (no H+) | Co2+ [periplasm] → Co2+ [cytosol] | several | - | WP_073360471.1 | -
Cuprous Oxidase (Cu+1) | 4 Cu+ + 4 H+ + O2 → 4 Cu2+ + 2 H2O | periplasm | 1.16.3 | WP_073364470.1 | -
Copper transport in via permease (no H+) | Cu2+ [periplasm] → Cu2+ [cytosol] | several | - | WP_073360471.1 | -
Iron (II) transport via ABC system (periplasm) | ATP [cytosol] + H2O [cytosol] + Fe2+ [periplasm] → ADP [cytosol] + Fe2+ [cytosol] + H+ [cytosol] + Phosphate [cytosol] | several | - | WP_073361356.1 or WP_073363160.1 | -
Iron (+2) transport in via permease (no H+) | Fe2+ [periplasm] → Fe2+ [cytosol] | several | - | WP_073360471.1 | -
Ferroxidase | 4 Fe2+ + 4 H+ + O2 → 4 Fe3+ + 2 H2O | periplasm | 1.16.3.1 | WP_073364470.1 | -
Potassium transport in via proton symport (periplasm) | H+ [periplasm] + Potassium [periplasm] → H+ [cytosol] + Potassium [cytosol] | several | - | WP_073362400.1 or WP_073364618.1 | -
Magnesium (+2) transport in via diffusion | Magnesium [periplasm] → Magnesium [cytosol] | several | - | - | -
Manganese transport in via permease (no H+) | Mn2+ [periplasm] → Mn2+ [cytosol] | several | - | WP_073360471.1 | -
Sodium proton antiporter (H:NA is 2) (periplasm) | Sodium [cytosol] + 2 H+ [periplasm] → 2 H+ [cytosol] + Sodium [periplasm] | several | - | WP_073361421.1 | -
Sodium transport out via proton antiport (cytoplasm to periplasm) | Sodium [cytosol] + H+ [periplasm] → H+ [cytosol] + Sodium [periplasm] | several | - | WP_073360832.1 | -
Ammonia reversible transport (periplasm) | Ammonium [periplasm] ⇌ Ammonium [cytosol] | several | - | WP_073360549.1 (can also be spontaneous) | -
Nitrite transport in via proton symport, reversible (periplasm) | H+ [periplasm] + Nitrite [periplasm] ⇌ H+ [cytosol] + Nitrite [cytosol] | several | - | - | -
O2 transport via diffusion (periplasm) | O2 [periplasm] ⇌ O2 [cytosol] | several | - | none (spontaneous) | -
Salmochelin S4 Fe III transport via ABC system periplasm | ATP [cytosol] + H2O [cytosol] + Salmochelin-S4-Fe-III [periplasm] → ADP [cytosol] + H+ [cytosol] + Phosphate [cytosol] + Salmochelin-S4-Fe-III [cytosol] | several | - | - | -
Salmochelin S4 Fe III reduction Fe III unloading | Flavin adenine dinucleotide reduced + 2 Salmochelin-S4-Fe-III → Flavin adenine dinucleotide oxidized + 2 Fe2+ + 2 H+ + 2 Salmochelin-S4 | cytosol | - | - | -
Salmochelin S4 transport secretion periplasm | H+ [periplasm] + Salmochelin-S4 [periplasm] → H+ [cytosol] + Salmochelin-S4 [extracellular space] | several | - | - | -
Sulfate transport in via proton symport (periplasm to cytoplasm) | H+ [periplasm] + Sulfate [periplasm] → H+ [cytosol] + Sulfate [cytosol] | several | - | - | -
Zinc (Zn+2) ABC transporter, efflux (periplasm) | ATP [cytosol] + H2O [cytosol] + Zinc [cytosol] → ADP [cytosol] + H+ [cytosol] + Phosphate [cytosol] + Zinc [periplasm] | several | 3.6.3.5 | WP_073364521.1 | -
Zinc transport in via permease (no H+) | Zinc [periplasm] → Zinc [cytosol] | several | - | WP_073360471.1 | -

Genes: WP_073362126.1, WP_073360471.1, WP_073362538.1, WP_073364470.1, WP_073361356.1, WP_073363160.1, WP_073362400.1, WP_073364618.1, WP_073361421.1, WP_073360832.1, WP_073360549.1, WP_073364521.1

Subsystem: Inorganic Ion Transport and Metabolism